1-deoxy-D-xylulose 5-phosphate biosynthesis in Candidatus Nitrospira nitrosa

Class: Metabolic intermediate biosynthesis. Proteins placed by automatic annotation (unreviewed entries).

Sub-pathway: 1-deoxy-D-xylulose 5-phosphate from D-glyceraldehyde 3-phosphate and pyruvate
Step 1 of 1: 1-deoxy-D-xylulose-5-phosphate synthase (EC 2.2.1.7). Genes: dxs (COMA1_10235, A0A0S4L4P3)
  D-glyceraldehyde 3-phosphate + pyruvate + H(+) = 1-deoxy-D-xylulose 5-phosphate + CO2 [RHEA:12605]
